Organism: Populus trichocarpa
Source: MapMan bin assignment (PLAZA 5.0)

Uridylyltransferase (1):
- LOC7490376 (protein HESO1)

Uridylyltransferase (2):
- LOC18105212 (UTP:RNA uridylyltransferase 1)
- LOC7494023 (UTP:RNA uridylyltransferase 1)

MapMan bin: RNA processing > mRNA silencing > miRNA pathway > miRNA uridylation and cytidylation
Identifier: 16.9.2.9
Parent bin: RNA processing > mRNA silencing > miRNA pathway
Child terms with annotated genes: RNA processing > mRNA silencing > miRNA pathway > miRNA uridylation and cytidylation > uridylyltransferase (HESO1) (1); RNA processing > mRNA silencing > miRNA pathway > miRNA uridylation and cytidylation > uridylyltransferase (URT1) (2)
